# Vitamin B6 metabolism - Jannaschia sp. CCS1
KEGG pathway jan00750
Organism: Jannaschia sp. CCS1 (Prokaryotes > Bacteria > Alphaproteobacteria > Jannaschia)
Derived from the reference map by orthology, which does not show that the pathway is active here.
Class: Metabolism > Metabolism of cofactors and vitamins

[Pyridoxal phosphate biosynthesis, erythrose-4P => pyridoxal-P (module M00124, partly present)]
Step 1: D-Erythrose 4-phosphate <=> 4-Phospho-D-erythronate. Reaction R01825. No gene is listed for this step.
Step 2: 4-Phospho-D-erythronate <=> 2-Oxo-3-hydroxy-4-phosphobutanoate. Reaction R04210. No gene is listed for this step.
Step 3: 2-Oxo-3-hydroxy-4-phosphobutanoate <=> O-Phospho-4-hydroxy-L-threonine. O-Phospho-4-hydroxy-L-threonine + 2-Oxoglutarate <=> 2-Oxo-3-hydroxy-4-phosphobutanoate + L-Glutamate (R05085, EC 2.6.1.52). Catalysed by phosphoserine aminotransferase: Jann_0260.
Step 4: O-Phospho-4-hydroxy-L-threonine => 2-Amino-3-oxo-4-phosphonooxybutyrate. O-Phospho-4-hydroxy-L-threonine + NAD+ <=> 2-Amino-3-oxo-4-phosphonooxybutyrate + NADH + H+ (R05681, EC 1.1.1.262). Catalysed by 4-hydroxythreonine-4-phosphate dehydrogenase: Jann_1810.
Step 5: 2-Amino-3-oxo-4-phosphonooxybutyrate => 3-Amino-2-oxopropyl phosphate. 2-Amino-3-oxo-4-phosphonooxybutyrate <=> 3-Amino-2-oxopropyl phosphate + CO2 (R07406, EC 1.1.1.262). Catalysed by 4-hydroxythreonine-4-phosphate dehydrogenase: Jann_1810.
Step 6: 3-Amino-2-oxopropyl phosphate => Pyridoxine phosphate. 3-Amino-2-oxopropyl phosphate + 1-Deoxy-D-xylulose 5-phosphate <=> Pyridoxine phosphate + Orthophosphate + 2 H2O (R05838, EC 2.6.99.2). Catalysed by pyridoxine 5-phosphate synthase: Jann_0516.
Step 7: Pyridoxine phosphate => Pyridoxal phosphate. Pyridoxine phosphate + Oxygen <=> Hydrogen peroxide + Pyridoxal phosphate (R00278, EC 1.4.3.5). Catalysed by pyridoxamine 5'-phosphate oxidase: Jann_0254, Jann_2475.

[Further reactions]
* O-Phospho-4-hydroxy-L-threonine => 4-Hydroxy-L-threonine. O-Phospho-4-hydroxy-L-threonine + H2O <=> 4-Hydroxy-L-threonine + Orthophosphate (R05086, EC 4.2.3.1). Catalysed by threonine synthase: Jann_3149.
* Pyridoxine <=> Pyridoxal. Pyridoxine + NADP+ <=> Pyridoxal + NADPH + H+ (R01708, EC 1.1.1.65). Catalysed by pyridoxine 4-dehydrogenase: Jann_0889.
* Pyridoxine <=> Pyridoxal. Pyridoxine + Oxygen <=> Pyridoxal + Hydrogen peroxide (R01711, EC 1.4.3.5). Catalysed by pyridoxamine 5'-phosphate oxidase: Jann_0254, Jann_2475.
* Pyridoxamine phosphate => Pyridoxal phosphate. Pyridoxamine phosphate + H2O + Oxygen <=> Pyridoxal phosphate + Ammonia + Hydrogen peroxide (R00277, EC 1.4.3.5). Catalysed by pyridoxamine 5'-phosphate oxidase: Jann_0254, Jann_2475.
* Pyridoxamine <=> Pyridoxal. Pyridoxamine + H2O + Oxygen <=> Pyridoxal + Ammonia + Hydrogen peroxide (R01710, EC 1.4.3.5). Catalysed by pyridoxamine 5'-phosphate oxidase: Jann_0254, Jann_2475.

[Compounds on the reference map, across all species]
Pyridoxal phosphate; L-Glutamine; D-Ribose 5-phosphate; D-Glyceraldehyde 3-phosphate; Succinate semialdehyde; Pyridoxal; Glycolaldehyde; D-Erythrose 4-phosphate; Pyridoxine; Pyridoxamine; Pyridoxine phosphate; Pyridoxamine phosphate; 4-Pyridoxate; 4-Pyridoxolactone; 2-(Acetamidomethylene)succinate; 3-Hydroxy-2-methylpyridine-5-carboxylate; 4-Phospho-D-erythronate; 2-(Hydroxymethyl)-4-oxobutanoate; 3-Hydroxy-2-methylpyridine-4,5-dicarboxylate; 2-(Hydroxymethyl)-3-(acetamidomethylene)succinate; 3-Hydroxy-4-hydroxymethyl-2-methylpyridine-5-carboxylate; 2-Methyl-3-hydroxy-5-formylpyridine-4-carboxylate; Isopyridoxal; 5-Pyridoxolactone; 2-Oxo-3-hydroxy-4-phosphobutanoate; O-Phospho-4-hydroxy-L-threonine; 4-Hydroxy-L-threonine; 2-Amino-3-oxo-4-phosphonooxybutyrate; 3-Amino-2-oxopropyl phosphate

[Related pathways]
* Glycolysis / Gluconeogenesis; Pentose phosphate pathway; Glyoxylate and dicarboxylate metabolism; Butanoate metabolism; Thiamine metabolism
